phaeogem Chordaria linearis: D-myo-inositol (3,4,5,6)-tetrakisphosphate biosynthesis
Organism: Chordaria linearis
3 reactions and 4 genes.

reaction | equation | compartment | EC | gene rule | PMID
ATP:1D-myo-inositol-1,3,4-trisphosphate 6-phosphotransferase | D-myo-inositol (1,3,4)-trisphosphate + ATP => H+ + D-myo-inositol (1,3,4,6)-tetrakisphosphate + ADP | cytosol | - | (C_linearis_contig26_6684_1) or (C_linearis_contig61_13382_1) or (C_linearis_contig36_9205_1) | -
ATP:1D-myo-inositol-1,3,4,6-tetrakisphosphate 5-phosphotransferase | D-myo-inositol (1,3,4,6)-tetrakisphosphate + ATP => H+ + D-myo-inositol 1,3,4,5,6-pentakisphosphate + ADP | cytosol | - | C_linearis_contig11_1171_1 | -
ATP:1D-myo-inositol-3,4,5,6-tetrakisphosphate 1-phosphotransferase | D-myo-inositol (3,4,5,6)-tetrakisphosphate + ATP <=> H+ + D-myo-inositol 1,3,4,5,6-pentakisphosphate + ADP | cytosol | - | (C_linearis_contig26_6684_1) or (C_linearis_contig36_9205_1) | -